One subsystem of EMBL GEMs Marinobacter segnicrescens CGMCC 1 6489, a genome-scale metabolic model of Marinobacter segnicrescens CGMCC 1 6489: 7 reactions and 8 genes.
The model file names no subsystems; reactions are grouped by the subsystem or pathway that their identifiers have in BiGG, VMH, KEGG or MetaCyc, so a group may be only a fragment of its pathway.

- H2O + 2-Methylprop-2-enoyl-CoA => (S)-3-Hydroxyisobutyryl-CoA in the cytosol. 3-hydroxyacyl-CoA dehydratase (3-hydroxyisobutyryl-CoA) (mitochondria) (EC 4.2.1.17), no gene assigned.
- H2O + Trans-2-Methylbut-2-enoyl-CoA <=> (S)-3-Hydroxy-2-methylbutyryl-CoA in the cytosol. 2 Methylprop 2 enoyl CoA  2 Methylbut 2 enoyl CoA (EC 4.2.1.17), encoded by WP_091851529.1 or WP_091851536.1.
- NAD+ + (S)-3-Hydroxy-2-methylbutyryl-CoA <=> H+ + NADH + 2-Methyl-3-acetoacetyl-CoA in the cytosol. 3 hydroxyacyl CoA dehydrogenase  2 Methylacetoacetyl CoA (EC 1.1.1.35), no gene assigned.
- CoA + 2-Methyl-3-acetoacetyl-CoA => Acetyl-CoA + Propanoyl-CoA in the cytosol. 2-Methylacetyl-CoA thiolase (EC 2.3.1.9), encoded by WP_091851102.1 or WP_091851929.1.
- 4-Methyl-2-oxopentanoate + CoA + NAD+ => CO2 + NADH + Isovaleryl-CoA in the cytosol. 2-oxoisovalerate dehydrogenase (acylating; 4-methyl-2-oxopentaoate) (EC 1.2.1.25), encoded by WP_091849067.1 and WP_091849068.1 and WP_091849069.1 and WP_091851765.1.
- 3-Methyl-2-oxobutanoate + CoA + NAD+ => CO2 + NADH + Isobutyryl-CoA in the cytosol. 2-oxoisovalerate dehydrogenase (acylating; 3-methyl-2-oxobutanoate) (EC 1.2.1.25), encoded by WP_091849067.1 and WP_091849068.1 and WP_091849069.1 and WP_091851765.1.
- (S)-3-Methyl-2-oxopentanoate + CoA + NAD+ => CO2 + NADH + 2-Methylbutanoyl-CoA in the cytosol. 2-oxoisovalerate dehydrogenase (acylating; 3-methyl-2-oxopentanoate) (EC 1.2.1.25), encoded by WP_091849067.1 and WP_091849068.1 and WP_091849069.1 and WP_091851765.1.

Subsystem: Valine, leucine and isoleucine degradation